Purine nucleoside salvage in Porphyromonas cangingivalis

Class: Purine metabolism. Proteins placed by automatic annotation (unreviewed entries).

Other members. Genes: HQ35_04880 (A0A099WYK8)
